Tetrahydrobiopterin biosynthesis in Theropithecus gelada

Class: Cofactor biosynthesis. Proteins placed by automatic annotation (unreviewed entries).

Sub-pathway: tetrahydrobiopterin from 7,8-dihydroneopterin triphosphate
Step 1 of 3: 6-pyruvoyltetrahydropterin synthase (EC 4.2.3.12). Genes: PTS (A0A8D2FP65)
  7,8-dihydroneopterin 3'-triphosphate = 6-pyruvoyl-5,6,7,8-tetrahydropterin + triphosphate + H(+) [RHEA:22048]
